Leukotriene B4 biosynthesis in Probosciger aterrimus

Class: Lipid metabolism. Proteins placed by automatic annotation (unreviewed entries).

Member: leukotriene-A4 hydrolase (EC 3.3.2.6). Genes: Lta4h (PROATE_R03282, A0A7K5F8C3)
  leukotriene A4 + H2O = leukotriene B4 [RHEA:22324]
